Organism: Salinimonas marina. Proteins placed by automatic annotation (unreviewed entries).

Member: aldose 1-epimerase (EC 5.1.3.3). Genes: IT774_00640 (A0A7S9HD12)
  alpha-D-glucose = beta-D-glucose [RHEA:10264]

Pathway: hexose metabolism (carbohydrate metabolism) in Salinimonas marina.
